Organism: Bisbaumannia pacifica. Proteins placed by automatic annotation (unreviewed entries).

Sub-pathway: (S)-allantoin from urate
Step 3 of 3: 2-oxo-4-hydroxy-4-carboxy-5-ureidoimidazoline decarboxylase (EC 4.1.1.97). Genes: HPA02_20150 (A0A510X8F6)
  5-hydroxy-2-oxo-4-ureido-2,5-dihydro-1H-imidazole-5-carboxylate + H(+) = (S)-allantoin + CO2 [RHEA:26301]

Pathway: urate degradation (purine metabolism) in Bisbaumannia pacifica.
